One subsystem of EMBL GEMs Sphingobium yanoikuyae ATCC 51230, a genome-scale metabolic model of Sphingobium yanoikuyae ATCC 51230: 13 reactions and 7 genes.
The model file names no subsystems; reactions are grouped by the subsystem or pathway that their identifiers have in BiGG, VMH, KEGG or MetaCyc, so a group may be only a fragment of its pathway.

1. N-Acetylneuraminate pyruvate-lyase, EC 2.5.1.56
   N-Acetyl-D-mannosamine + H2O + Phosphoenolpyruvate -> N-Acetylneuraminate + Phosphate  (cytosol)

2. Murein D,D-carboxypeptidase (murein5p3p) (periplasm), EC 3.4.16.4
   H2O + Two linked disacharide pentapeptide and tripeptide murein units (uncrosslinked, middle of chain) -> D-Alanine + Two linked disacharide tetrapeptide and tripeptide murein units (uncrosslinked, middle of chain)  (periplasm)
   Genes: WP_004207133.1

3. Murein L,D-carboxypeptidase (murein4p3p) (periplasm), EC 3.4.17.13
   H2O + Two linked disacharide tetrapeptide and tripeptide murein units (uncrosslinked, middle of chain) -> D-Alanine + Two linked disacharide tripeptide murein units (uncrosslinked, middle of chain)  (periplasm)

4. Murein polymerizing transglycosylase
   2 Undecaprenyl-diphospho-N-acetylmuramoyl-(N-acetylglucosamine)-L-ala-D-glu-meso-2,6-diaminopimeloyl-D-ala-D-ala [cytosol] -> 2 H+ [cytosol] + 2 Undecaprenyl diphosphate [cytosol] + Two linked disacharide pentapeptide murein units (uncrosslinked, middle of chain) [periplasm]
   Genes: WP_004207965.1 or WP_004209173.1 or WP_004210048.1 or (WP_004210048.1 and WP_004210333.1)

5. Murein crosslinking transpeptidase 1A:(A2pm->D-ala) (periplasm)
   Two linked disacharide pentapeptide murein units (uncrosslinked, middle of chain) -> D-Alanine + Two disacharide linked murein units, pentapeptide crosslinked tetrapeptide (A2pm->D-ala) (middle of chain)  (periplasm)
   Genes: WP_004210048.1 or WP_004212356.1

6. Murein D,D-carboxypeptidase (murein5px4p) (periplasm), EC 3.4.16.4
   H2O + Two disacharide linked murein units, pentapeptide crosslinked tetrapeptide (A2pm->D-ala) (middle of chain) -> D-Alanine + Two disacharide linked murein units, tetrapeptide corsslinked tetrapeptide (A2pm->D-ala) (middle of chain)  (periplasm)
   Genes: WP_004207133.1

7. Murein crosslinking transpeptidase 1B:(A2pm->A2pm) (periplasm)
   Two linked disacharide pentapeptide murein units (uncrosslinked, middle of chain) -> D-Alanyl-D-alanine + Two disacharide linked murein units, pentapeptide corsslinked tripeptide (A2pm->A2pm) (middle of chain)  (periplasm)
   Genes: WP_004210048.1 or WP_004212356.1

8. Murein D,D-carboxypeptidase (murein5p5p) (periplasm), EC 3.4.16.4
   H2O + Two linked disacharide pentapeptide murein units (uncrosslinked, middle of chain) -> D-Alanine + Two linked disacharide pentapeptide and tetrapeptide murein units (uncrosslinked, middle of chain)  (periplasm)
   Genes: WP_004207133.1

9. Murein D,D-carboxypeptidase (murein5p4p) (periplasm), EC 3.4.16.4
   H2O + Two linked disacharide pentapeptide and tetrapeptide murein units (uncrosslinked, middle of chain) -> D-Alanine + Two linked disacharide tetrapeptide murein units (uncrosslinked, middle of chain)  (periplasm)
   Genes: WP_004207133.1

10. Murein L,D-carboxypeptidase (murein4p4p) (periplasm), EC 3.4.17.13
   H2O + Two linked disacharide tetrapeptide murein units (uncrosslinked, middle of chain) -> D-Alanine + Two linked disacharide tetrapeptide and tripeptide murein units (uncrosslinked, middle of chain)  (periplasm)

11. Murein polymerizing transglycosylase 2 (three linked units)
   Undecaprenyl-diphospho-N-acetylmuramoyl-(N-acetylglucosamine)-L-ala-D-glu-meso-2,6-diaminopimeloyl-D-ala-D-ala [cytosol] + Two linked disacharide pentapeptide murein units (uncrosslinked, middle of chain) [periplasm] -> H+ [cytosol] + Undecaprenyl diphosphate [cytosol] + Three linked disacharide pentapeptide murein units (uncrosslinked, middle of chain) [periplasm]
   Genes: WP_004210048.1 or WP_037490228.1 or (WP_004210048.1 and WP_004210333.1)

12. Murein crosslinking transpeptidase 1A:(A2pm->D-ala) (periplasm)
   Three linked disacharide pentapeptide murein units (uncrosslinked, middle of chain) -> 2 D-Alanine + Three disacharide linked murein units (pentapeptide crosslinked tetrapeptide (A2pm->D-ala) tetrapeptide corsslinked tetrapeptide (A2pm->D-ala)) (middle of chain)  (periplasm)
   Genes: WP_004210048.1 or WP_004212356.1

13. Murein D,D-carboxypeptidase (murein5px4px4p) (periplasm), EC 3.4.16.4
   H2O + Three disacharide linked murein units (pentapeptide crosslinked tetrapeptide (A2pm->D-ala) tetrapeptide corsslinked tetrapeptide (A2pm->D-ala)) (middle of chain) -> D-Alanine + Three disacharide linked murein units (tetrapeptide crosslinked tetrapeptide (A2pm->D-ala) & tetrapeptide corsslinked tetrapeptide (A2pm->D-ala)) (middle of chain)  (periplasm)
   Genes: WP_004207133.1

Genes: WP_004210048.1, WP_004212356.1, WP_004207133.1, WP_004207965.1, WP_004209173.1, WP_004210333.1, WP_037490228.1

Subsystem: Murein Biosynthesis